Beta-ketoadipate pathway in Pseudomonas protegens Pf-5

Class: Aromatic compound metabolism. Proteins placed by automatic annotation (unreviewed entries).

Sub-pathway: 5-oxo-4,5-dihydro-2-furylacetate from catechol
Step 1 of 3: catechol 1,2-dioxygenase (EC 1.13.11.1). Genes: catA (PFL_3860, Q4K9X3)
  catechol + O2 = cis,cis-muconate + 2 H(+) [RHEA:23852]
Step 3 of 3: muconolactone Delta-isomerase (EC 5.3.3.4). Genes: catC (PFL_3861, Q4K9X2)
  (S)-muconolactone = (4,5-dihydro-5-oxofuran-2-yl)-acetate [RHEA:12348]

Sub-pathway: acetyl-CoA and succinyl-CoA from 3-oxoadipate
Step 1 of 2: 3-oxoadipate CoA-transferase (EC 2.8.3.6). Genes: scoA (PFL_2323, Q4KEA3), PFL_2322 (Q4KEA4), catJ (PFL_1318, Q4KH36), catI (PFL_1317, Q4KH37)
  3-oxoadipate + succinyl-CoA = 3-oxoadipyl-CoA + succinate [RHEA:12048]
